Urea cycle in Mesorhizobium hawassense

Class: Nitrogen metabolism. Proteins placed by automatic annotation (unreviewed entries).

Sub-pathway: L-ornithine and urea from L-arginine
Step 1 of 1: arginase (EC 3.5.3.1). Genes: rocF (DPM33_14265, A0A330HPZ8)
  L-arginine + H2O = urea + L-ornithine [RHEA:20569]
